# Neurotrophin signaling pathway - Mesocricetus auratus (golden hamster)
KEGG pathway maua04722
Organism: Mesocricetus auratus (golden hamster) (Eukaryotes > Animals > Mammals > Rodents)
The steps and any description are KEGG's general ones. This genome's genes are matched to them by orthology.
Class: Organismal Systems > Nervous system

[Interactions and regulation (reference wiring, genes placed by orthology)]
Ngf activates Ntrk1 and Ngfr by binding.
Ntrk1 activates Kidins220, Sh2b2, Sh2b1/Sh2b3, Shc1 group (Shc1, Shc2, Shc3, Shc4) and Irs1 by phosphorylation.
Ntrk1 activates Frs2 and Plcg1/Plcg2.
Ntrk1 binds Grb2, Abl1 and Matk.
Frs2 binds Crkl/Crk.
Crkl/Crk binds Rapgef1.
Rapgef1 activates Rap1a/Rap1b.
Rap1a/Rap1b activates Braf.
Braf activates Map2k1/Map2k2.
Map2k1/Map2k2 activates Mapk1/Mapk3 by phosphorylation.
Mapk1/Mapk3 activates Rps6ka6 group (Rps6ka6, Rps6ka1, Rps6ka3, Rps6ka2) and Rps6ka5 by phosphorylation.
Mapk1/Mapk3 inhibits Hras group (Hras, Kras, Nras, 121137054 [NRAS]) by phosphorylation.
Hras group activates Raf1/Braf and Pik3r2 group (Pik3r2, Pik3r1, Pik3cb, Pik3cd, Pik3ca, 101831400 [PIK3R1_2_3]).
Hras group indirectly activates Map3k3.
Hras group indirectly activates Mapk14 group (Mapk14, Mapk13, Mapk11, Mapk12) by phosphorylation.
Map3k3 activates Map2k5 by phosphorylation.
Map2k5 activates Mapk7 by phosphorylation.
Mapk7 activates Rps6ka6 group by phosphorylation.
Rps6ka6 group activates Atf4 by phosphorylation.
Rps6ka6 group inhibits Hras group by phosphorylation.
Atf4 induces expression of Bcl2.
Raf1/Braf activates Map2k1/Map2k2 by phosphorylation.
Mapk14 group activates Mapkapk2 by phosphorylation.
Mapkapk2 activates Atf4.
Pik3r2 group activates Akt1/Akt3/Akt2 and Pdpk1 via Phosphatidylinositol-3,4,5-trisphosphate.
Pdpk1 activates Akt1/Akt3/Akt2.
Akt1/Akt3/Akt2 indirectly phosphorylates Nfkbib/Nfkbia/Nfkbie.
Akt1/Akt3/Akt2 inhibits Foxo3, Bad and Gsk3b by phosphorylation.
Foxo3 induces expression of Faslg.
Nfkbib/Nfkbia/Nfkbie dissociates from Nfkb1/Rela.
Rps6ka5 activates Atf4 by phosphorylation.
Kidins220 binds Crkl/Crk.
Sh2b1/Sh2b3 binds Grb2.
Grb2 binds Sos2/Sos1 and Ptpn11.
Ptpn11 binds Pik3r2 group.
Sos2/Sos1 activates Hras group.
Sh2b2 binds Grb2.
Irs1 activates Pik3r2 group.
Shc1 group binds Gab1 and Grb2.
Gab1 binds Pik3r2 group.
Plcg1/Plcg2 activates Prkcd via Diacylglycerol.
Plcg1/Plcg2 activates Calm3 group (Calm3, Calm1, Calm2, Calml4, Calml6, 101825969 [CALM], 101833206 [CALM], 101840179 [CALM], 101840457 [CALM], 121136988 [CALM]) via Calcium cation.
Calm3 group activates Camk2g group (Camk2g, Camk2d, Camk2b, Camk2a, Camk4).
Camk2g group indirectly activates Atf4.
Prkcd activates Map2k1/Map2k2.
Ngfr binds Arhgdib/Arhgdig/Arhgdia, Prdm4, Maged1, Traf6, Znf274, Ripk2, Irak1 group (Irak1, Irak2, Irak3, Irak4) and Sort1.
Ngfr inhibits Rhoa/101833518 [RHOA].
Ngfr activates Cdc42/101824325 [CDC42], Rac1 and Bex3.
Ngfr inhibits Pik3r2 group via N-Acylsphingosine.
Arhgdib/Arhgdig/Arhgdia activates Rhoa/101833518 [RHOA].
Traf6 ubiquitinates Znf274.
Traf6 activates Mapk8/Mapk9/Mapk10.
Mapk8/Mapk9/Mapk10 activates Jun and Tp53.
Tp53 activates Bax.
Bex3 binds Ywhae.
Rac1 activates Map3k1 and Map3k5.
Map3k5 activates Map2k7.
Map2k7 activates Mapk8/Mapk9/Mapk10.
Map3k1 activates Map2k7.
Cdc42/101824325 [CDC42] activates Map3k1 and Map3k5.
Bdnf activates Ntrk2 and Ngfr by binding.
Ntrk2 activates Sh2b2, Sh2b1/Sh2b3, Shc1 group and Irs1 by phosphorylation.
Ntrk2 binds Grb2, Abl1 and Matk.
Ntrk2 activates Plcg1/Plcg2.
Ntf4 activates Ntrk2 and Ngfr by binding.
Ntf3 activates Ntrk1, Ntrk2, Ntrk3 and Ngfr by binding.
Ntrk3 activates Sh2b2, Sh2b1/Sh2b3, Shc1 group and Irs1 by phosphorylation.
Ntrk3 binds Grb2, Abl1 and Matk.
Ntrk3 activates Plcg1/Plcg2.
Tp73 inhibits Tp53.
The complex of Irak1 group + Traf6 indirectly activates Ikbkb.
Ikbkb phosphorylates Nfkbib/Nfkbia/Nfkbie.

[Genes]
Pik3cb (101823280): phosphatidylinositol 4,5-bisphosphate 3-kinase catalytic subunit beta isoform [K00922; EC 2.7.1.153]
Pik3cd (101828739): phosphatidylinositol 4,5-bisphosphate 3-kinase catalytic subunit delta isoform isoform X4 [K00922; EC 2.7.1.153]
Pik3ca (101843471): phosphatidylinositol 4,5-bisphosphate 3-kinase catalytic subunit alpha isoform [K00922; EC 2.7.1.153]
Plcg1 (101824564): LOW QUALITY PROTEIN: 1-phosphatidylinositol 4,5-bisphosphate phosphodiesterase gamma-1 [K01116; EC 3.1.4.11]
Bad (101836153): bcl2-associated agonist of cell death isoform X1 [K02158]
Bax (101842912): apoptosis regulator BAX isoform X1 [K02159]
Bcl2 (101833785): apoptosis regulator Bcl-2 [K02161]
Calm3 (101823161): calmodulin-3 [K02183]
101825969: calmodulin-1-like [K02183]
Calm1 (101828975): calmodulin-1 [K02183]
Calm2 (101832379): calmodulin-2 [K02183]
101833206: calmodulin-A-like [K02183]
Calml4 (101834468): calmodulin-like protein 4 [K02183]
101840179: calmodulin-like protein 3 [K02183]
101840457: calmodulin-4 [K02183]
Calml6 (121135759): calmodulin-like protein 6 [K02183]
121136988: calmodulin-alpha-like [K02183]
Nfkb1 (101839499): nuclear factor NF-kappa-B p105 subunit isoform X1 [K02580]
Nfkbib (101831453): NF-kappa-B inhibitor beta [K02581]
Ngf (110342135): beta-nerve growth factor [K02582]
Ngfr (101825585): tumor necrosis factor receptor superfamily member 16 [K02583]
Pik3r2 (101829045): phosphatidylinositol 3-kinase regulatory subunit beta isoform X2 [K02649]
101831400: phosphatidylinositol 3-kinase regulatory subunit gamma isoform X1 [K02649]
Pik3r1 (101835039): phosphatidylinositol 3-kinase regulatory subunit alpha isoform X1 [K02649]
Hras (101838968): GTPase HRas isoform X1 [K02833]
Gsk3b (101836282): glycogen synthase kinase-3 beta isoform X1 [K03083; EC 2.7.11.26]
Sos2 (101840462): LOW QUALITY PROTEIN: son of sevenless homolog 2 [K03099]
Sos1 (101842876): son of sevenless homolog 1 [K03099]
Traf6 (101830563): TNF receptor-associated factor 6 [K03175; EC 2.3.2.27]
Ntrk1 (101843619): high affinity nerve growth factor receptor isoform X1 [K03176; EC 2.7.10.1]
Rap1a (101841364): ras-related protein Rap-1A isoform X1 [K04353]
Bdnf (101837384): LOW QUALITY PROTEIN: brain-derived neurotrophic factor [K04355]
Ntf3 (101832672): neurotrophin-3 [K04356]
Ntrk2 (101839587): BDNF/NT-3 growth factors receptor isoform X1 [K04360; EC 2.7.10.1]
Grb2 (101842418): growth factor receptor-bound protein 2 [K04364]
Braf (101823512): serine/threonine-protein kinase B-raf isoform X1 [K04365; EC 2.7.11.1]
Raf1 (101843997): RAF proto-oncogene serine/threonine-protein kinase isoform X2 [K04366; EC 2.7.11.1]
Map2k1 (101831139): dual specificity mitogen-activated protein kinase kinase 1 isoform X1 [K04368; EC 2.7.12.2]
Map2k2 (101822879): dual specificity mitogen-activated protein kinase kinase 2 isoform X1 [K04369; EC 2.7.12.2]
Mapk1 (101825943): mitogen-activated protein kinase 1 [K04371; EC 2.7.11.24]
Mapk3 (101841668): LOW QUALITY PROTEIN: mitogen-activated protein kinase 3 [K04371; EC 2.7.11.24]
Rps6ka6 (101828841): ribosomal protein S6 kinase alpha-6 isoform X3 [K04373; EC 2.7.11.1]
Rps6ka1 (101829274): ribosomal protein S6 kinase alpha-1 isoform X2 [K04373; EC 2.7.11.1]
Rps6ka3 (101832112): ribosomal protein S6 kinase alpha-3 isoform X1 [K04373; EC 2.7.11.1]
Rps6ka2 (101837095): ribosomal protein S6 kinase alpha-2 isoform X2 [K04373; EC 2.7.11.1]
Atf4 (101834246): cyclic AMP-dependent transcription factor ATF-4 [K04374]
Faslg (101843397): tumor necrosis factor ligand superfamily member 6 isoform X1 [K04389]
Rac1 (101841113): ras-related C3 botulinum toxin substrate 1 isoform X2 [K04392]
101824325: cell division control protein 42 homolog [K04393]
Cdc42 (101826731): cell division control protein 42 homolog isoform X1 [K04393]
Map3k1 (101843009): LOW QUALITY PROTEIN: mitogen-activated protein kinase kinase kinase 1 [K04416; EC 2.7.11.25]
Map3k3 (101832971): mitogen-activated protein kinase kinase kinase 3 [K04421; EC 2.7.11.25]
Map3k5 (101833650): mitogen-activated protein kinase kinase kinase 5 [K04426; EC 2.7.11.25]
Map2k7 (101838095): dual specificity mitogen-activated protein kinase kinase 7 isoform X1 [K04431; EC 2.7.12.2]
Crkl (101823304): crk-like protein [K04438]
Crk (101839264): adapter molecule crk isoform X1 [K04438]
Mapk8 (101827071): mitogen-activated protein kinase 8 isoform X1 [K04440; EC 2.7.11.24]
Mapk9 (101832187): mitogen-activated protein kinase 9 isoform X1 [K04440; EC 2.7.11.24]
Mapk10 (101841730): mitogen-activated protein kinase 10 isoform X1 [K04440; EC 2.7.11.24]
Mapk14 (101824303): mitogen-activated protein kinase 14 isoform X1 [K04441; EC 2.7.11.24]
Mapk13 (101824910): mitogen-activated protein kinase 13 [K04441; EC 2.7.11.24]
Mapk11 (101826592): mitogen-activated protein kinase 11 isoform X1 [K04441; EC 2.7.11.24]
Mapk12 (101833914): mitogen-activated protein kinase 12 [K04441; EC 2.7.11.24]
Mapkapk2 (101840678): MAP kinase-activated protein kinase 2 [K04443; EC 2.7.11.1]
Rps6ka5 (101828440): ribosomal protein S6 kinase alpha-5 isoform X1 [K04445; EC 2.7.11.1]
Jun (101829259): transcription factor AP-1 [K04448]
Tp53 (101833915): cellular tumor antigen p53 [K04451]
Akt1 (101825464): RAC-alpha serine/threonine-protein kinase [K04456; EC 2.7.11.1]
Akt3 (101840296): RAC-gamma serine/threonine-protein kinase [K04456; EC 2.7.11.1]
Akt2 (101842312): RAC-beta serine/threonine-protein kinase isoform X1 [K04456; EC 2.7.11.1]
Map2k5 (101832805): dual specificity mitogen-activated protein kinase kinase 5 isoform X1 [K04463; EC 2.7.12.2]
Mapk7 (101835661): mitogen-activated protein kinase 7 isoform X1 [K04464; EC 2.7.11.24]
Psen1 (101839207): presenilin 1 [K04505; EC 3.4.23.-]
Rhoa (101831918): transforming protein RhoA [K04513]
101833518: transforming protein RhoA-like [K04513]
Camk2g (101830635): calcium/calmodulin-dependent protein kinase type II subunit gamma isoform X5 [K04515; EC 2.7.11.17]
Camk2d (101833285): calcium/calmodulin-dependent protein kinase type II subunit delta isoform X1 [K04515; EC 2.7.11.17]
Camk2b (101833722): calcium/calmodulin-dependent protein kinase type II subunit beta isoform X13 [K04515; EC 2.7.11.17]
Camk2a (101841273): calcium/calmodulin-dependent protein kinase type II subunit alpha isoform X1 [K04515; EC 2.7.11.17]
Psen2 (101835004): presenilin 2 [K04522; EC 3.4.23.-]
Irak1 (101830300): interleukin-1 receptor-associated kinase 1 isoform X4 [K04730; EC 2.7.11.1]
Irak2 (101830137): interleukin-1 receptor-associated kinase-like 2 isoform X1 [K04731; EC 2.7.11.1]
Irak3 (101834042): interleukin-1 receptor-associated kinase 3 [K04732; EC 2.7.11.1]
Irak4 (101824326): interleukin-1 receptor-associated kinase 4 [K04733; EC 2.7.11.1]
Nfkbia (101835014): NF-kappa-B inhibitor alpha [K04734]
Rela (101831177): transcription factor p65 isoform X1 [K04735]
Ntrk3 (101843505): NT-3 growth factor receptor isoform X1 [K05101; EC 2.7.10.1]
Plcg2 (101831758): 1-phosphatidylinositol 4,5-bisphosphate phosphodiesterase gamma-2 [K05859; EC 3.1.4.11]
Camk4 (101841141): calcium/calmodulin-dependent protein kinase type IV isoform X2 [K05869; EC 2.7.11.17]
Nfkbie (101837689): NF-kappa-B inhibitor epsilon [K05872]
Prkcd (101842470): protein kinase C delta type isoform X2 [K06068; EC 2.7.11.13]
Pdpk1 (101835018): 3-phosphoinositide-dependent protein kinase 1 isoform X3 [K06276; EC 2.7.11.1]
Rapgef1 (101836494): rap guanine nucleotide exchange factor 1 isoform X1 [K06277]
Shc1 (101841290): SHC-transforming protein 1 isoform X1 [K06279]
Abl1 (101835549): tyrosine-protein kinase ABL1 isoform X1 [K06619; EC 2.7.10.2]
Ywhae (101838994): 14-3-3 protein epsilon isoform X1 [K06630]
Sh2b2 (101826206): SH2B adapter protein 2 [K07193]
Ikbkb (101834429): inhibitor of nuclear factor kappa-B kinase subunit beta isoform X2 [K07209; EC 2.7.11.10]
Ptpn11 (101833009): tyrosine-protein phosphatase non-receptor type 11 isoform X1 [K07293; EC 3.1.3.48]
Kras (101835944): GTPase KRas isoform X1 [K07827]
Nras (101841999): GTPase NRas isoform X1 [K07828]
121137054: GTPase NRas-like [K07828]
Rap1b (101823756): ras-related protein Rap-1b [K07836]
Ripk2 (101824238): receptor-interacting serine/threonine-protein kinase 2 isoform X1 [K08846; EC 2.7.11.1]
Matk (101843898): megakaryocyte-associated tyrosine-protein kinase isoform X1 [K08888; EC 2.7.10.2]
Foxo3 (101826007): forkhead box protein O3 [K09408]
Gab1 (101837885): GRB2-associated-binding protein 1 [K09593]
Tp73 (101825424): tumor protein p73 isoform X1 [K10148]
Sort1 (101825752): sortilin [K12388]
Ntf4 (101844774): neurotrophin-4 [K12457]
Znf274 (101828517): neurotrophin receptor-interacting factor homolog isoform X1 [K12458]
Sh2b1 (101822796): SH2B adaptor protein 1/3 [K12459]
Sh2b3 (101831341): SH2B adaptor protein 1/3 [K12459]
Kidins220 (101835191): ankyrin repeat-rich membrane spanning protein [K12460]
Frs2 (101844148): fibroblast growth factor receptor substrate 2 [K12461]
Arhgdib (101829077): rho GDP-dissociation inhibitor 2 [K12462]
Arhgdig (101837361): rho GDP-dissociation inhibitor 3 isoform X1 [K12462]
Arhgdia (101838210): rho GDP-dissociation inhibitor 1 [K12462]
Prdm4 (101830637): PR domain zinc finger protein 4 isoform X1 [K12463; EC 2.1.1.-]
Maged1 (101834658): melanoma-associated antigen D1 [K12464]
Bex3 (101836905): protein BEX3 [K12465]
Irs1 (101832053): insulin receptor substrate 1 [K16172]
Shc2 (101843435): SHC-transforming protein 2 [K17447]
Shc3 (101832424): SHC-transforming protein 3 [K17448]
Shc4 (101841602): SHC-transforming protein 4 [K17449]
